Pentose and glucuronate interconversion in Chitinophaga fulva

Class: Carbohydrate metabolism. Proteins placed by automatic annotation (unreviewed entries).

Member: mannonate dehydratase (EC 4.2.1.8). Genes: uxuA (HHL17_28870, A0A848GUU5)
  D-mannonate = 2-dehydro-3-deoxy-D-gluconate + H2O [RHEA:20097]
Member: glucuronate isomerase (EC 5.3.1.12). Genes: uxaC (HHL17_08240, A0A848GH90)
  aldehydo-D-galacturonate = keto-D-tagaturonate [RHEA:27702]
  D-glucuronate = D-fructuronate [RHEA:13049]
